Pentose phosphate pathway in Orenia metallireducens Z6
Subsystem of EMBL GEMs Orenia metallireducens Z6, a genome-scale metabolic model of Orenia metallireducens Z6. It holds 10 reactions and 12 genes.
The model file names no subsystems; reactions are grouped by the subsystem or pathway that their identifiers have in BiGG, VMH, KEGG or MetaCyc, so a group may be only a fragment of its pathway.

1. Glucose 6-phosphate dehydrogenase (G6PDH2r), EC 1.1.1.49
   D-Glucose 6-phosphate + NADP+ ⇌ 6-phospho-D-glucono-1,5-lactone + H+ + NADPH  (cytosol)
   Genes: WP_068715400.1

2. 6-phosphogluconolactonase (PGL), EC 3.1.1.31
   6-phospho-D-glucono-1,5-lactone + H2O → 6-Phospho-D-gluconate + H+  (cytosol)
   Genes: WP_068715761.1

3. Phosphogluconate dehydrogenase (GND), EC 1.1.1.44
   6-Phospho-D-gluconate + NADP+ → CO2 + NADPH + D-Ribulose 5-phosphate  (cytosol)
   Genes: WP_068715402.1

4. Ribulose 5-phosphate 3-epimerase (RPE), EC 5.1.3.1
   D-Ribulose 5-phosphate ⇌ D-Xylulose 5-phosphate  (cytosol)
   Genes: WP_068714287.1 or WP_068714861.1

5. Transketolase (TKT1), EC 2.2.1.1
   Alpha-D-Ribose 5-phosphate + D-Xylulose 5-phosphate ⇌ Glyceraldehyde 3-phosphate + Sedoheptulose 7-phosphate  (cytosol)
   Genes: WP_068714295.1 or WP_068717073.1

6. Transaldolase (TALA), EC 2.2.1.2
   Glyceraldehyde 3-phosphate + Sedoheptulose 7-phosphate ⇌ D-Erythrose 4-phosphate + D-Fructose 6-phosphate  (cytosol)
   Genes: WP_068716390.1 or WP_068719308.1

7. Transketolase (TKT2), EC 2.2.1.1
   D-Erythrose 4-phosphate + D-Xylulose 5-phosphate ⇌ D-Fructose 6-phosphate + Glyceraldehyde 3-phosphate  (cytosol)
   Genes: WP_068714295.1 or WP_068717073.1

8. Phosphofructokinase (s7p) (PFK_3), EC 2.7.1.11
   ATP + Sedoheptulose 7-phosphate → ADP + H+ + Sedoheptulose 1,7-bisphosphate  (cytosol)
   Genes: WP_068719382.1

9. Sedoheptulose-bisphosphatase (SBP), EC 3.1.3.37
   H2O + Sedoheptulose 1,7-bisphosphate → Phosphate + Sedoheptulose 7-phosphate  (cytosol)
   Genes: WP_068719072.1

10. Ribose-5-phosphate isomerase (RPI), EC 5.3.1.6
   Alpha-D-Ribose 5-phosphate ⇌ D-Ribulose 5-phosphate  (cytosol)
   Genes: WP_068719570.1